Organism: Marinobacter daqiaonensis. Proteins placed by automatic annotation (unreviewed entries).

Other members. Genes: efp (SAMN05216203_1145, A0A1I6HEB1)

Pathway: polypeptide chain elongation (protein biosynthesis) in Marinobacter daqiaonensis.
